Organism: Thellungiella parvula
Source: TparvulaCyc enzyme list, placed on PMN pathways by enzyme name (computationally predicted pathway/genome database)

Reactions in order:
1. benzyl alcohol + acetyl-CoA => benzyl acetate + coenzyme A (EC 2.3.1.224)
   no enzyme is linked to this step in the database
2. benzyl alcohol + benzoyl-CoA => benzyl benzoate + coenzyme A (EC 2.3.1.196)
   no enzyme is linked to this step in the database
3. S-adenosyl-L-methionine + salicylate => methylsalicylate + S-adenosyl-L-homocysteine (EC 2.1.1.274)
   enzyme: salicylate 1-O-methyltransferase, encoded by TP6G38350, TP6G38360, TP7G05000, TP5G11290, TP1G20570, TP1G20580, TP7G34140, TP_UN0463_001, TP3G09710
4. S-adenosyl-L-methionine + benzoate => methyl benzoate + S-adenosyl-L-homocysteine (EC 2.1.1.273)
   enzyme: S-adenosyl-L-methionine:benzoic acid carboxymethyltransferase, encoded by TP6G38350, TP6G38360, TP7G05000, TP5G11290, TP1G20570, TP1G20580, TP_UN0463_001, TP3G09710

Genes (9): TP6G38350, TP6G38360, TP7G05000, TP5G11290, TP1G20570, TP1G20580, TP7G34140, TP_UN0463_001, TP3G09710

The pathway described above is: volatile benzenoid biosynthesis I (ester formation)

Identifier: PWY-4203
Pathway class: Volatile Benzenoid Biosynthesis
Evidence in the reference record: author statement, experimental
References: PMID 15326281, 12732318, 9489012, 14617060, 12226525

Summary (from the reference record of this pathway):
General information: A broad variety of volatile ester compounds have been found to constitute components of complex cocktails in numerous plants emitted to serve in both reproductive and vegetative processes. More than 1.000 low-molecular-weight organic compounds have been identified to date [PMID 15326281], most of them components of floral scents. The flower volatiles function as pollinator attractants but may also be involved in defense mechanism, such as airborne signals to attract natural predators of herbivores [PMID 12732318], to directly repel herbivores or to activate defense-related genes in neighboring plants or healthy tissue in infected plants. Methylbenzoate, methylsalicylate, benzylbenzoate and benzylacetate are found and investigated in floral scents of Clarkia breweri and Arabidopsis thaliana. Together with cinnamoic esters, terpenoids, fatty acid derivatives, C5-branched compounds, and various nitrogen and sulfur containing compounds [PMID 15326281] benzenoid esters form the core of physiologically active volatiles in plants. Certain volatiles such as methylsalicylate and methyl jasmonate (jasmonic acid biosynthesis) are also thought to be involved in cell-to-cell signaling. Special information: The acetyl CoA:acetyl alcohol acetyltransferase (BEAT) catalyzes the formation of benzylacetate in Clarkia breweri which represents 20 to 40% of the total scent output of this plant. Two other major volatiles benzylbenzoate and methylsalicylate account for 5% each of the scent [PMID 9489012]. In Arabidopsis thaliana the emission of methylsalicylate and methylbenzoate has been observed as a response to biotic and abiotic stress. The enzyme(s) catalyzing those reactions SAMT (salicylic acid methyltransferase) and BAMT (benzoic acid methyltransferase) - together with the THeobromine synthase termed as SABATH family - represent a structural related group with no significant sequence similarity to other methyltransferases. The Arabidopsis thaliana gene AtBSMT1 and its ortholog in Arabidopsis lyrata (AlBSMT1) can use both substrates (salicylic acid, benzoic acid) but express different substrate affinities [PMID 14617060]. Benzoyl-coenzyme A (CoA):benzyl alcohol benzoyl transferase (BEBT) identified from Clarkia breweri catalyzes the formation of benzylbenzoate (a major volatile) with a broader substrate specificity towards other alcohols and acetyl CoAs. Interestingly, the most similar protein to BEBT found in Arabidopsis does not accept benzoyl CoA but catalyzes the formation of cis-3-hexen-1-yl acetate, another green-leaf volatile using acetyl CoA as substrate [PMID 12226525].
